AGORA2 Bacteroides caccae ERR2221357: Cholesterol metabolism
Organism: Bacteroides caccae ERR2221357
4 reactions and 3 genes.

reaction | equation | compartment | EC | gene rule | PMID
Dimethylallyltranstransferase | Dimethylallyl diphosphate + Isopentenyl diphosphate -> Geranyl diphosphate + Diphosphate | cytosol | 2.5.1.1 | ERR2221357.contigs.RAST.CDS.3244 and unknown genes | -
Geranyltranstransferase | Geranyl diphosphate + Isopentenyl diphosphate -> Farnesyl diphosphate + Diphosphate | cytosol | 2.5.1.10 | unknown gene and ERR2221357.contigs.RAST.CDS.3244 and unknown genes | -
Farnesyltranstransferase | Farnesyl diphosphate + Isopentenyl diphosphate -> 2-trans,6-trans,10-trans-geranylgeranyl diphosphate(3-) + Diphosphate | cytosol | 2.5.1.29 | ERR2221357.contigs.RAST.CDS.3244 | -
Farnesyltranstransferase (Trans, Trans, Cis-Geranylgeranyl Diphosphate-Generating) | Farnesyl diphosphate + Isopentenyl diphosphate -> Diphosphate + trans,trans,cis-Geranylgeranyl diphosphate | cytosol | 2.5.1.- | ERR2221357.contigs.RAST.CDS.1545 or ERR2221357.contigs.RAST.CDS.3986 | -